A KEGG organism pathway
Organism: Halosquirtibacter laminarini (Prokaryotes > Bacteria > Bacteroidota > Halosquirtibacter)
Genes are placed on KEGG's reference pathway by orthology. The organism may not use every step.
Only part of this genome's gene assignments is listed here.

Reaction sequence 1 (genes listed for only part of it)
1. Glycine + NAD+ => ADP-5-ethyl-4-methylthiazole-2-carboxylate. Reaction R12026.
2. ADP-5-ethyl-4-methylthiazole-2-carboxylate => 2-(2-Carboxy-4-methylthiazol-5-yl)ethyl phosphate. Reaction R10711.
3. New starting compound: Aminoimidazole ribotide => 4-Amino-2-methyl-5-(phosphooxymethyl)pyrimidine. Aminoimidazole ribotide + S-Adenosyl-L-methionine <=> 4-Amino-2-methyl-5-(phosphooxymethyl)pyrimidine + 5'-Deoxyadenosine + L-Methionine + Formate + CO (R03472, EC 4.1.99.17). Catalysed by phosphomethylpyrimidine synthase: thiC (K4L44_07365).
4. 4-Amino-2-methyl-5-(phosphooxymethyl)pyrimidine => 4-Amino-5-hydroxymethyl-2-methylpyrimidine diphosphate. ATP + 4-Amino-2-methyl-5-(phosphooxymethyl)pyrimidine <=> ADP + 4-Amino-5-hydroxymethyl-2-methylpyrimidine diphosphate (R04509, EC 2.7.4.7). Catalysed by hydroxymethylpyrimidine/phosphomethylpyrimidine kinase: thiD (K4L44_07395).
5. 4-Amino-5-hydroxymethyl-2-methylpyrimidine diphosphate + 2-(2-Carboxy-4-methylthiazol-5-yl)ethyl phosphate => Thiamin monophosphate. Reaction R10712.
6. Thiamin monophosphate => Thiamin diphosphate. ATP + Thiamin monophosphate <=> ADP + Thiamin diphosphate (R00617, EC 2.7.4.16). Catalysed by thiamine-monophosphate kinase: thiL (K4L44_17295).

Further reactions
  L-Tyrosine => Iminoglycine. L-Tyrosine + S-Adenosyl-L-methionine + Reduced acceptor <=> Iminoglycine + 4-Cresol + 5'-Deoxyadenosine + L-Methionine + Acceptor (R10246, EC 4.1.99.19). Catalysed by 2-iminoacetate synthase: thiH (K4L44_07385), hydG (K4L44_10200).
  Thiamin monophosphate => Thiamine. Thiamin monophosphate + H2O <=> Thiamine + Orthophosphate (R02135, EC 3.1.3.100). Catalysed by ribosome biogenesis GTPase / thiamine phosphate phosphatase: rsgA (K4L44_15755), rsgA (K4L44_17690).
  4-Amino-5-hydroxymethyl-2-methylpyrimidine => 4-Amino-2-methyl-5-(phosphooxymethyl)pyrimidine. ATP + 4-Amino-5-hydroxymethyl-2-methylpyrimidine <=> ADP + 4-Amino-2-methyl-5-(phosphooxymethyl)pyrimidine (R03471, EC 2.7.1.49). Catalysed by hydroxymethylpyrimidine/phosphomethylpyrimidine kinase: thiD.
  Thiamin diphosphate => Thiamin monophosphate. Thiamin diphosphate + H2O <=> Thiamin monophosphate + Orthophosphate (R00615, EC 3.6.1.-). Catalysed by ribosome biogenesis GTPase / thiamine phosphate phosphatase: rsgA.
  D-Glyceraldehyde 3-phosphate + Pyruvate => 1-Deoxy-D-xylulose 5-phosphate. Pyruvate + D-Glyceraldehyde 3-phosphate <=> 1-Deoxy-D-xylulose 5-phosphate + CO2 (R05636, EC 2.2.1.7). Catalysed by 1-deoxy-D-xylulose-5-phosphate synthase: dxs (K4L44_14770).

Name of this pathway: Thiamine metabolism - Halosquirtibacter laminarini
KEGG pathway hlam00730
Class: Metabolism > Metabolism of cofactors and vitamins
